Pathway: Peptidoglycan biosynthesis - Pseudomonas viridinivis
KEGG pathway pvii00550
Organism: Pseudomonas viridinivis (Prokaryotes > Bacteria > other Gammaproteobacteria > Pseudomonas)
Derived from the reference map by orthology, which does not show that the pathway is active here.
Only part of this genome's gene assignments is listed here.
Class: Metabolism > Glycan biosynthesis and metabolism

[Reactions]
  UDP-N-acetyl-alpha-D-glucosamine => UDP-N-acetyl-3-(1-carboxyvinyl)-D-glucosamine. Phosphoenolpyruvate + UDP-N-acetyl-alpha-D-glucosamine <=> UDP-N-acetyl-3-(1-carboxyvinyl)-D-glucosamine + Orthophosphate (R00660, EC 2.5.1.7). Catalysed by UDP-N-acetylglucosamine 1-carboxyvinyltransferase: murA (AABC73_23960).
  UDP-N-acetylmuramoyl-L-alanyl-gamma-D-glutamyl-L-lysine + D-Alanyl-D-alanine => UDPMurNAc(oyl-L-Ala-D-gamma-Glu-L-Lys-D-Ala-D-Ala). ATP + UDP-N-acetylmuramoyl-L-alanyl-gamma-D-glutamyl-L-lysine + D-Alanyl-D-alanine <=> ADP + Orthophosphate + UDPMurNAc(oyl-L-Ala-D-gamma-Glu-L-Lys-D-Ala-D-Ala) (R04573, EC 6.3.2.10). Catalysed by UDP-N-acetylmuramoyl-tripeptide--D-alanyl-D-alanine ligase: murF (AABC73_23790).
  UDP-N-acetylmuramoyl-L-alanyl-gamma-D-glutamyl-meso-2,6-diaminopimelate + D-Alanyl-D-alanine => UDP-N-acetylmuramoyl-L-alanyl-D-glutamyl-6-carboxy-L-lysyl-D-alanyl-D-alanine. ATP + UDP-N-acetylmuramoyl-L-alanyl-gamma-D-glutamyl-meso-2,6-diaminopimelate + D-Alanyl-D-alanine <=> ADP + Orthophosphate + UDP-N-acetylmuramoyl-L-alanyl-D-glutamyl-6-carboxy-L-lysyl-D-alanyl-D-alanine (R04617, EC 6.3.2.10). Catalysed by UDP-N-acetylmuramoyl-tripeptide--D-alanyl-D-alanine ligase: murF.

[Other genes on the map]
  mrcB (AABC73_04740): penicillin-binding protein 1B [K05365; EC 2.4.99.28, 3.4.16.4]
  pbpC (AABC73_03690): penicillin-binding protein 1C [K05367; EC 2.4.99.28]
  mrdA (AABC73_11520): penicillin-binding protein 2 [K05515; EC 3.4.16.4]
  mrdA (AABC73_24930): penicillin-binding protein 2 [K05515; EC 3.4.16.4]
  rodA (AABC73_24925): peptidoglycan glycosyltransferase [K05837; EC 2.4.99.28]
